Gluconeogenesis in Vagococcus carniphilus

Class: Carbohydrate biosynthesis. Proteins placed by automatic annotation (unreviewed entries).

Member: fructose-bisphosphatase (EC 3.1.3.11). Genes: fbp (CBF28_01465, A0A430B9C9)
  beta-D-fructose 1,6-bisphosphate + H2O = beta-D-fructose 6-phosphate + phosphate [RHEA:11064]
Member: glucose-6-phosphate isomerase (EC 5.3.1.9). Genes: pgi (CBF28_11875, A0A430AUB9)
  alpha-D-glucose 6-phosphate = beta-D-fructose 6-phosphate [RHEA:11816]
Member: triose-phosphate isomerase (EC 5.3.1.1). Genes: CBF28_14870 (A0A430AMX7), CBF28_14875 (A0A430ANB5), tpiA (CBF28_10655, A0A430AXI0)
  D-glyceraldehyde 3-phosphate = dihydroxyacetone phosphate [RHEA:18585]
Member: phosphoenolpyruvate carboxykinase (ATP) (EC 4.1.1.49). Genes: CBF28_07035 (A0A430B578)
  oxaloacetate + ATP = phosphoenolpyruvate + ADP + CO2 [RHEA:18617]
Member: L-serine ammonia-lyase (EC 4.3.1.17). Genes: CBF28_01565 (A0A430B971)
  L-serine = pyruvate + NH4(+) [RHEA:19169]
